A KEGG organism pathway
Organism: Shewanella livingstonensis (Prokaryotes > Bacteria > other Gammaproteobacteria > Shewanella)
Derived from the reference map by orthology, which does not show that the pathway is active here.

## Reaction sequence 1
(1) Pyruvate + Thiamin diphosphate => 2-(alpha-Hydroxyethyl)thiamine diphosphate. Pyruvate + Thiamin diphosphate <=> 2-(alpha-Hydroxyethyl)thiamine diphosphate + CO2 (R00014, EC 1.2.4.1). Catalysed by pyruvate dehydrogenase E1 component: aceE (EGC82_02965).
(2) 2-(alpha-Hydroxyethyl)thiamine diphosphate + Enzyme N6-(lipoyl)lysine <=> [Dihydrolipoyllysine-residue acetyltransferase] S-acetyldihydrolipoyllysine + Thiamin diphosphate (R03270, EC 1.2.4.1). Catalysed by pyruvate dehydrogenase E1 component: aceE.
(3) [Dihydrolipoyllysine-residue acetyltransferase] S-acetyldihydrolipoyllysine => Acetyl-CoA + Enzyme N6-(dihydrolipoyl)lysine. Acetyl-CoA + Enzyme N6-(dihydrolipoyl)lysine <=> CoA + [Dihydrolipoyllysine-residue acetyltransferase] S-acetyldihydrolipoyllysine (R02569, EC 2.3.1.12). Catalysed by pyruvate dehydrogenase E2 component (dihydrolipoyllysine-residue acetyltransferase): EGC82_02970.
* Alternative to steps 1-3: Pyruvate => Acetyl-CoA. Pyruvate + CoA + NAD+ <=> Acetyl-CoA + CO2 + NADH + H+ (R00209, EC 1.2.1.104). Catalysed by pyruvate dehydrogenase E1 component: aceE; dihydrolipoyl dehydrogenase: lpdA (EGC82_02975); pyruvate dehydrogenase E2 component (dihydrolipoyllysine-residue acetyltransferase): EGC82_02970.
(4) Enzyme N6-(dihydrolipoyl)lysine <=> Enzyme N6-(lipoyl)lysine. Enzyme N6-(dihydrolipoyl)lysine + NAD+ <=> Enzyme N6-(lipoyl)lysine + NADH + H+ (R07618, EC 1.8.1.4). Catalysed by dihydrolipoyl dehydrogenase: lpdA.

## Reaction sequence 2
(1) Octanoyl-[acp] => [Lipoyl-carrier protein E2]-N6-octanoyl-L-lysine. Octanoyl-[acp] + Lipoyl-carrier protein E2 <=> [Lipoyl-carrier protein E2]-N6-octanoyl-L-lysine + Acyl-carrier protein (R12427, EC 2.3.1.181). Catalysed by lipoyl(octanoyl) transferase: lipB (EGC82_17900).
(2) [Lipoyl-carrier protein E2]-N6-octanoyl-L-lysine => Enzyme N6-(dihydrolipoyl)lysine. [Lipoyl-carrier protein E2]-N6-octanoyl-L-lysine + [Fe-S] cluster scaffold protein carrying a [4Fe-4S]2+ cluster + 2 S-Adenosyl-L-methionine + 2 Reduced [2Fe-2S] ferredoxin + 8 H+ <=> Enzyme N6-(dihydrolipoyl)lysine + [Fe-S] cluster scaffold protein + 2 Hydrogen sulfide + 4 Fe2+ + 2 L-Methionine + 2 5'-Deoxyadenosine + 2 Oxidized [2Fe-2S] ferredoxin (R12423, EC 2.8.1.8). Catalysed by lipoyl synthase: lipA (EGC82_17905).
(3) From the substrate of step 1: Octanoyl-[acp] => [Glycine cleavage system H]-N6-octanoyl-L-lysine. Octanoyl-[acp] + Glycine cleavage system H <=> [Glycine cleavage system H]-N6-octanoyl-L-lysine + Acyl-carrier protein (R12428, EC 2.3.1.181). Catalysed by lipoyl(octanoyl) transferase: lipB.
(4) [Glycine cleavage system H]-N6-octanoyl-L-lysine => Dihydrolipoylprotein. [Glycine cleavage system H]-N6-octanoyl-L-lysine + [Fe-S] cluster scaffold protein carrying a [4Fe-4S]2+ cluster + 2 S-Adenosyl-L-methionine + 2 Reduced [2Fe-2S] ferredoxin + 8 H+ <=> Dihydrolipoylprotein + [Fe-S] cluster scaffold protein + 2 Hydrogen sulfide + 4 Fe2+ + 2 L-Methionine + 2 5'-Deoxyadenosine + 2 Oxidized [2Fe-2S] ferredoxin (R12424, EC 2.8.1.8). Catalysed by lipoyl synthase: lipA.

## Reaction sequence 3
(1) Glycine + Lipoylprotein <=> [Protein]-S8-aminomethyldihydrolipoyllysine + CO2 (R03425, EC 1.4.4.2). Catalysed by glycine cleavage system P protein (glycine dehydrogenase): EGC82_05190.
(2) [Protein]-S8-aminomethyldihydrolipoyllysine + Tetrahydrofolate <=> Dihydrolipoylprotein + 5,10-Methylenetetrahydrofolate + Ammonia (R04125, EC 2.1.2.10). Catalysed by glycine cleavage system T protein (aminomethyltransferase): gcvT (EGC82_05180).
(3) Dihydrolipoylprotein <=> Lipoylprotein. Dihydrolipoylprotein + NAD+ <=> Lipoylprotein + NADH + H+ (R03815, EC 1.8.1.4). Catalysed by dihydrolipoyl dehydrogenase: lpdA.
(4) From the substrate of step 2: Glycine + Tetrahydrofolate => Ammonia + 5,10-Methylenetetrahydrofolate. Glycine + Tetrahydrofolate + NAD+ <=> 5,10-Methylenetetrahydrofolate + Ammonia + CO2 + NADH + H+ (R01221, EC 1.4.1.27). Catalysed by glycine cleavage system P protein (glycine dehydrogenase): EGC82_05190; dihydrolipoyl dehydrogenase: lpdA; glycine cleavage system T protein (aminomethyltransferase): gcvT; glycine cleavage system H protein: gcvH (EGC82_05185).

## Further reactions
* Links Enzyme N6-(dihydrolipoyl)lysine + 2-Methylpropanoyl-CoA and [Dihydrolipoyllysine-residue (2-methylpropanoyl)transferase] S-(2-methylpropanoyl)dihydrolipoyllysine. 2-Methylpropanoyl-CoA + Enzyme N6-(dihydrolipoyl)lysine <=> CoA + [Dihydrolipoyllysine-residue (2-methylpropanoyl)transferase] S-(2-methylpropanoyl)dihydrolipoyllysine (R02662, EC 2.3.1.168). Catalysed by 2-oxoisovalerate dehydrogenase E2 component (dihydrolipoyl transacylase): EGC82_11860.
* Links Enzyme N6-(dihydrolipoyl)lysine + (S)-2-Methylbutanoyl-CoA and [Dihydrolipoyllysine-residue (2-methylpropanoyl)transferase] S-(2-methylbutanoyl)dihydrolipoyllysine. (S)-2-Methylbutanoyl-CoA + Enzyme N6-(dihydrolipoyl)lysine <=> CoA + [Dihydrolipoyllysine-residue (2-methylpropanoyl)transferase] S-(2-methylbutanoyl)dihydrolipoyllysine (R03174, EC 2.3.1.168). Catalysed by 2-oxoisovalerate dehydrogenase E2 component (dihydrolipoyl transacylase): EGC82_11860.
* Links Enzyme N6-(dihydrolipoyl)lysine + 3-Methylbutanoyl-CoA and [Dihydrolipoyllysine-residue (2-methylpropanoyl)transferase] S-(3-methylbutanoyl)dihydrolipoyllysine. 3-Methylbutanoyl-CoA + Enzyme N6-(dihydrolipoyl)lysine <=> CoA + [Dihydrolipoyllysine-residue (2-methylpropanoyl)transferase] S-(3-methylbutanoyl)dihydrolipoyllysine (R04097, EC 2.3.1.168). Catalysed by 2-oxoisovalerate dehydrogenase E2 component (dihydrolipoyl transacylase): EGC82_11860.
* 2-Oxoglutarate + Thiamin diphosphate => 3-Carboxy-1-hydroxypropyl-ThPP. 2-Oxoglutarate + Thiamin diphosphate <=> 3-Carboxy-1-hydroxypropyl-ThPP + CO2 (R00621, EC 1.2.4.2). Catalysed by 2-oxoglutarate dehydrogenase E1 component: sucA (EGC82_09435).
* 3-Carboxy-1-hydroxypropyl-ThPP + Enzyme N6-(lipoyl)lysine <=> [Dihydrolipoyllysine-residue succinyltransferase] S-succinyldihydrolipoyllysine + Thiamin diphosphate (R03316, EC 1.2.4.2). Catalysed by 2-oxoglutarate dehydrogenase E1 component: sucA.
* Links Thiamin diphosphate + 3-Methyl-2-oxobutanoic acid and 2-Methyl-1-hydroxypropyl-ThPP. 3-Methyl-2-oxobutanoic acid + Thiamin diphosphate <=> 2-Methyl-1-hydroxypropyl-ThPP + CO2 (R07599, EC 1.2.4.4). Catalysed by 2-oxoisovalerate dehydrogenase E1 component subunit alpha: EGC82_11870; 2-oxoisovalerate dehydrogenase E1 component subunit beta: EGC82_11865.
* Links 2-Methyl-1-hydroxypropyl-ThPP + Enzyme N6-(lipoyl)lysine and Thiamin diphosphate + [Dihydrolipoyllysine-residue (2-methylpropanoyl)transferase] S-(2-methylpropanoyl)dihydrolipoyllysine. 2-Methyl-1-hydroxypropyl-ThPP + Enzyme N6-(lipoyl)lysine <=> [Dihydrolipoyllysine-residue (2-methylpropanoyl)transferase] S-(2-methylpropanoyl)dihydrolipoyllysine + Thiamin diphosphate (R07600, EC 1.2.4.4). Catalysed by 2-oxoisovalerate dehydrogenase E1 component subunit alpha: EGC82_11870; 2-oxoisovalerate dehydrogenase E1 component subunit beta: EGC82_11865.
* Links Thiamin diphosphate + 4-Methyl-2-oxopentanoate and 3-Methyl-1-hydroxybutyl-ThPP. 4-Methyl-2-oxopentanoate + Thiamin diphosphate <=> 3-Methyl-1-hydroxybutyl-ThPP + CO2 (R07601, EC 1.2.4.4). Catalysed by 2-oxoisovalerate dehydrogenase E1 component subunit alpha: EGC82_11870; 2-oxoisovalerate dehydrogenase E1 component subunit beta: EGC82_11865.
* Links 3-Methyl-1-hydroxybutyl-ThPP + Enzyme N6-(lipoyl)lysine and Thiamin diphosphate + [Dihydrolipoyllysine-residue (2-methylpropanoyl)transferase] S-(3-methylbutanoyl)dihydrolipoyllysine. 3-Methyl-1-hydroxybutyl-ThPP + Enzyme N6-(lipoyl)lysine <=> [Dihydrolipoyllysine-residue (2-methylpropanoyl)transferase] S-(3-methylbutanoyl)dihydrolipoyllysine + Thiamin diphosphate (R07602, EC 1.2.4.4). Catalysed by 2-oxoisovalerate dehydrogenase E1 component subunit alpha: EGC82_11870; 2-oxoisovalerate dehydrogenase E1 component subunit beta: EGC82_11865.
* Links Thiamin diphosphate + (S)-3-Methyl-2-oxopentanoic acid and 2-Methyl-1-hydroxybutyl-ThPP. (S)-3-Methyl-2-oxopentanoic acid + Thiamin diphosphate <=> 2-Methyl-1-hydroxybutyl-ThPP + CO2 (R07603, EC 1.2.4.4). Catalysed by 2-oxoisovalerate dehydrogenase E1 component subunit alpha: EGC82_11870; 2-oxoisovalerate dehydrogenase E1 component subunit beta: EGC82_11865.
* Links 2-Methyl-1-hydroxybutyl-ThPP + Enzyme N6-(lipoyl)lysine and Thiamin diphosphate + [Dihydrolipoyllysine-residue (2-methylpropanoyl)transferase] S-(2-methylbutanoyl)dihydrolipoyllysine. 2-Methyl-1-hydroxybutyl-ThPP + Enzyme N6-(lipoyl)lysine <=> [Dihydrolipoyllysine-residue (2-methylpropanoyl)transferase] S-(2-methylbutanoyl)dihydrolipoyllysine + Thiamin diphosphate (R07604, EC 1.2.4.4). Catalysed by 2-oxoisovalerate dehydrogenase E1 component subunit alpha: EGC82_11870; 2-oxoisovalerate dehydrogenase E1 component subunit beta: EGC82_11865.
* [Dihydrolipoyllysine-residue succinyltransferase] S-glutaryldihydrolipoyllysine => Enzyme N6-(dihydrolipoyl)lysine + Glutaryl-CoA. Glutaryl-CoA + Enzyme N6-(dihydrolipoyl)lysine <=> CoA + [Dihydrolipoyllysine-residue succinyltransferase] S-glutaryldihydrolipoyllysine (R02571, EC 2.3.1.61). Catalysed by 2-oxoglutarate dehydrogenase E2 component (dihydrolipoamide succinyltransferase): odhB (EGC82_09440).
* [Dihydrolipoyllysine-residue succinyltransferase] S-succinyldihydrolipoyllysine => Succinyl-CoA + Enzyme N6-(dihydrolipoyl)lysine. Succinyl-CoA + Enzyme N6-(dihydrolipoyl)lysine <=> CoA + [Dihydrolipoyllysine-residue succinyltransferase] S-succinyldihydrolipoyllysine (R02570, EC 2.3.1.61). Catalysed by 2-oxoglutarate dehydrogenase E2 component (dihydrolipoamide succinyltransferase): odhB.

Name of this pathway: Lipoic acid metabolism - Shewanella livingstonensis
KEGG pathway slj00785
Class: Metabolism > Metabolism of cofactors and vitamins

## Modules complete in this genome
* Glycine cleavage system (M00621)
* Pyruvate oxidation, pyruvate => acetyl-CoA (M00307)
* Lipoic acid biosynthesis, plants and bacteria, octanoyl-ACP => dihydrolipoyl-E2/H (M00881)
